Gut microbiome atlas model msp_1478: Glycolysis / Gluconeogenesis
Organism: unclassified Lachnospiraceae (metagenomic species pangenome msp_1478)
15 reactions.
The model file names no subsystems; reactions are grouped by the subsystem or pathway that their identifiers have in BiGG, VMH, KEGG or MetaCyc, so a group may be only a fragment of its pathway.

- ATP + Oxaloacetate + H+ → ADP + CO2 + Phosphoenolpyruvate in the cytosol. ATP:oxaloacetate carboxy-lyase (transphosphorylating) (EC 4.1.1.49), no gene assigned.
- ADP + Phosphoenolpyruvate → ATP + Pyruvate in the cytosol. ATP:pyruvate O2-phosphotransferase (EC 2.7.1.40), no gene assigned.
- Pyruvate + TPP + H+ → CO2 + 2-Hydroxyethyl-ThPP in the cytosol. pyruvate:thiamin diphosphate acetaldehydetransferase (EC 1.2.4.1, 2.2.1.6, 4.1.1.1), no gene assigned.
- NADH + Pyruvate + H+ → NAD + L-Lactate in the cytosol. (S)-Lactate:NAD+ oxidoreductase (EC 1.1.1.27), no gene assigned.
- CoA + Pyruvate + 2 Oxidizedferredoxin → CO2 + Acetyl-CoA + 2 H+ + 2 Reducedferredoxin in the cytosol. pyruvate:ferredoxin 2-oxidoreductase (CoA-acetylating) (EC 1.2.7.1), no gene assigned.
- Acetyl-CoA + Dihydrolipoamide ⇌ CoA + S-Acetyldihydrolipoamide in the cytosol. acetyl-CoA:enzyme N6-(dihydrolipoyl)lysine S-acetyltransferase (EC 2.3.1.12), no gene assigned.
- NAD + Ethanol ⇌ NADH + H+ + Acetaldehyde in the cytosol. Ethanol:NAD+ oxidoreductase (EC 1.1.1.1, 1.1.1.71), no gene assigned.
- H2O + NAD + Acetaldehyde → NADH + Acetate + 2 H+ in the cytosol. Acetaldehyde:NAD+ oxidoreductase (EC 1.2.1.3, 1.2.1.5), no gene assigned.
- Glucose-1-phosphate ⇌ D-glucose-6-phosphate in the cytosol. alpha-D-Glucose 1-phosphate 1,6-phosphomutase (EC 5.4.2.2, 5.4.2.5), no gene assigned.
- D-glucose-6-phosphate ⇌ beta-D-Glucose 6-phosphate in the cytosol. alpha-D-Glucose 6-phosphate ketol-isomerase (EC 5.1.3.15, 5.3.1.9), no gene assigned.
- beta-D-Glucose 6-phosphate ⇌ D-fructose-6-phosphate in the cytosol. beta-D-Glucose 6-phosphate ketol-isomerase (EC 5.3.1.9), no gene assigned.
- ADP + 1,3-Bisphospho-D-glycerate → ATP + H+ + 3-Phosphoglycerate in the cytosol. ATP:3-phospho-D-glycerate 1-phosphotransferase (EC 2.7.2.3), no gene assigned.
- 2-Phospho-D-glycerate ⇌ 3-Phosphoglycerate in the cytosol. 2-Phospho-D-glycerate 2,3-phosphomutase (EC 5.4.2.1, 5.4.2.4), no gene assigned.
- D-Glucose ⇌ beta-D-Glucose in the cytosol. alpha-D-Glucose 1-epimerase (EC 5.1.3.3), no gene assigned.
- ATP + beta-D-Glucose → ADP + beta-D-Glucose 6-phosphate in the cytosol. ATP:D-glucose 6-phosphotransferase (EC 2.7.1.1, 2.7.1.2), no gene assigned.